A KEGG organism pathway
Organism: Buchnera aphidicola F009 (Myzus persicae) (Prokaryotes > Bacteria > Enterobacteria > Buchnera)
Genes are placed on KEGG's reference pathway by orthology. The organism may not use every step.

Genes:
seca (BUMPF009_CDS00393): Seca [K03070; EC 7.4.2.8]
secb (BUMPF009_CDS00537): preprotein translocase subunit SecB [K03071]
sece (BUMPF009_CDS00546): preprotein translocase subunit SecE [K03073]
secg (BUMPF009_CDS00217): preprotein translocase subunit SecG [K03075]
secy (BUMPF009_CDS00099): preprotein translocase subunit SecY [K03076]
lepb (BUMPF009_CDS00337): Lepb [K03100; EC 3.4.21.89]
lspa (BUMPF009_CDS00447): Lspa [K03101; EC 3.4.23.36]
ffh (BUMPF009_CDS00204): Ffh [K03106; EC 3.6.5.4]
ftsy (BUMPF009_CDS00562): fused signal recognition particle receptor [K03110]
yajc (BUMPF009_CDS00462): preprotein translocase subunit YajC [K03210]
yidc (BUMPF009_CDS00571): YidC/Oxa1 family membrane protein insertase [K03217]

Name of this pathway: Protein export - Buchnera aphidicola F009 (Myzus persicae)
KEGG pathway bapf03060
Class: Genetic Information Processing > Folding, sorting and degradation

The protein export is the active transport of proteins from the cytoplasm to the exterior of the cell, or to the periplasmic compartment in Gram-negative bacteria. The sec dependent pathway is the general protein export system that transports newly synthesized proteins into or across the cell membrane. The translocation channel is formed from a conserved trimeric membrane protein complex, called the Sec61/SecY complex. The twin-arginine translocation (Tat) pathway is another protein transport system that transports folded proteins in bacteria, archaea, and chloroplasts. Many Tat systems comprise three functionally different membrane proteins, TatA, TatB, and TatC, but TatA and TatE seem to have overlapping functions, with TatA having by far the more important role.
